Organism: Myceligenerans xiligouense. Proteins placed by automatic annotation (unreviewed entries).

Sub-pathway: L-threonine from L-aspartate
Step 1 of 5: aspartate kinase (EC 2.7.2.4). Genes: EDD34_0265 (A0A3N4Z3I7)
  L-aspartate + ATP = 4-phospho-L-aspartate + ADP [RHEA:23776]
Step 2 of 5: aspartate-semialdehyde dehydrogenase (EC 1.2.1.11). Genes: asd (EDD34_0266, A0A3N4YFW0)
  L-aspartate 4-semialdehyde + phosphate + NADP(+) = 4-phospho-L-aspartate + NADPH + H(+) [RHEA:24284]
Step 3 of 5: homoserine dehydrogenase (EC 1.1.1.3). Genes: EDD34_0733 (A0A3N4ZH27)
  L-homoserine + NAD(+) = L-aspartate 4-semialdehyde + NADH + H(+) [RHEA:15757]
  L-homoserine + NADP(+) = L-aspartate 4-semialdehyde + NADPH + H(+) [RHEA:15761]
Step 4 of 5: homoserine kinase (EC 2.7.1.39). Genes: thrB (EDD34_0735, A0A3N4YJ80)
  L-homoserine + ATP = O-phospho-L-homoserine + ADP + H(+) [RHEA:13985]
Step 5 of 5: threonine synthase (EC 4.2.3.1). Genes: EDD34_0734 (A0A3N4YL50)
  O-phospho-L-homoserine + H2O = L-threonine + phosphate [RHEA:10840]

Pathway: L-threonine biosynthesis (amino-acid biosynthesis) in Myceligenerans xiligouense.
